Proteasomal Pup-dependent pathway in Sanguibacter inulinus

Class: Protein degradation. Proteins placed by automatic annotation (unreviewed entries).

Other members. Genes: prcB (HZZ10_05360, A0A853EQS1), pup (HZZ10_05365, A0A853EQV7), prcA (HZZ10_05355, A0A853ET78), pafA (HZZ10_05350, A0A853EUA5)
